SRRM1: predicted functional interactions
Reactome functional interaction network. Organism: Homo sapiens.

SRRM1 has a predicted functional interaction (classifier score) with KHDRBS1 (0.88), NONO (0.88), RBM14 (0.88), SFPQ (0.95), SRPK2 (0.91), THRAP3 (0.93), TRA2A (0.88).